Solute transport > carrier-mediated transport > DMT superfamily > NST-TPT group > nucleotide sugar transporter (UTR7)
Acer truncatum, MapMan bin assignment (PLAZA 5.0)

Identifier: 24.2.1.1.8
Parent bin: Solute transport > carrier-mediated transport > DMT superfamily > NST-TPT group

Genes assigned to this bin (2):
- Atru.chr7.2439
- Atru.chr7.2611
